phosphatidylglycerol biosynthesis II (non-plastidic)

Organism: Synechococcus sp. PCC 11901
Source: CyanoCyc_PCC11901 (gene list; steps from MetaCyc) (computationally predicted pathway/genome database)

Identifier: PWY4FS-8
Pathway class: Phosphatidylglycerol Biosynthesis
Sub-pathways: CDP-diacylglycerol biosynthesis I
Expected taxonomic range: Eukaryota; Bacteria
References: PMID 16774646

Summary (from the reference record of this pathway):
Phosphatidylglycerol is the only phospholipid found in chloroplast thylakoids, and is critical for the structural and functional integrity of the thylakoid membranes.

The acyl donors for the two acyltransferase reactions leading to the formation of a 1,2-diacyl-sn-glycerol 3-phosphate, the precursor of phosphatidylglycerol, can be either an acyl-ACP or an acyl-CoA, depending on the location of the pathway. In plants the biosynthesis of phosphatidylglycerol can occur at three subcellular locations - chloroplast, mitochondrion and ER. In the plastid (see phosphatidylglycerol biosynthesis I (plastidic)), phosphatidylglycerol is assembled de novo from the newly synthesized fatty acids, and acyl-ACPs are the acyl donors [PMID 16774646]. In the non-plastidic pathway depicted here acyl-CoA are used as the acyl-donor [Moore82].

Steps:
[CDP-diacylglycerol biosynthesis I]
1. glycerone phosphate + NAD(P)H + H+ => sn-glycerol 3-phosphate + NAD(P)+ (EC 1.1.1.94; GLYC3PDEHYDROGBIOSYN-RXN)
2. an acyl-CoA + sn-glycerol 3-phosphate => a 2-lysophosphatidate + coenzyme A (EC 2.3.1.15; RXN-1381)
3. an acyl-CoA + a 2-lysophosphatidate => a phosphatidate + coenzyme A (EC 2.3.1.51; RXN-1623)
4. CTP + a phosphatidate + H+ => a CDP-diacylglycerol + diphosphate (EC 2.7.7.41; CDPDIGLYSYN-RXN)
5. a CDP-diacylglycerol + sn-glycerol 3-phosphate => CMP + a phosphatidylglycerophosphate + H+ (EC 2.7.8.5; PHOSPHAGLYPSYN-RXN)
6. a phosphatidylglycerophosphate + H2O => a phosphatidylglycerol + phosphate (EC 3.1.3.27; PGPPHOSPHA-RXN)

Genes (8): FEK30_RS02005, FEK30_RS01540, FEK30_RS08845, FEK30_RS09320, FEK30_RS03915, FEK30_RS03910, FEK30_RS08490, FEK30_RS09735
